Folate transport and metabolism - Providencia vermicola
KEGG pathway pvc04981
Organism: Providencia vermicola (Prokaryotes > Bacteria > Enterobacteria > Providencia)
Genes are placed on KEGG's reference pathway by orthology. The organism may not use every step.
Class: Organismal Systems > Digestive system

Genes
- G3341_06190: 5-formyltetrahydrofolate cyclo-ligase [K01934; EC 6.3.3.2]
- folA (G3341_15855): type 3 dihydrofolate reductase [K00287; EC 1.5.1.3]
- G3341_07270: serine hydroxymethyltransferase [K00600; EC 2.1.2.1]
- G3341_15770: thymidylate synthase [K00560; EC 2.1.1.45]
- metH (G3341_01915): methionine synthase [K00548; EC 2.1.1.13]
